Organism: Trinickia caryophylli. Proteins placed by automatic annotation (unreviewed entries).

Sub-pathway: CDP-diacylglycerol from sn-glycerol 3-phosphate
Step 3 of 3: phosphatidate cytidylyltransferase (EC 2.7.7.41). Genes: SAMN06295900_103326 (A0A1X7DKY8)
  a 1,2-diacyl-sn-glycero-3-phosphate + CTP + H(+) = a CDP-1,2-diacyl-sn-glycerol + diphosphate [RHEA:16229]

Pathway: CDP-diacylglycerol biosynthesis (phospholipid metabolism) in Trinickia caryophylli.
